Pathway: primary hyperoxaluria type 2 pathway
Species: Mus musculus
Database: Rat Genome Database Pathway Ontology annotations
Description: Hyperoxaluria results from alteration in the glyoxylate metabolic pathway. Type 2 is due to mutations in the glyoxylate reductase/hydroxypyruvate reductase (GRHPR) enzyme.
Identifier: PW:0001783
Synonyms: primary hyperoxaluria type 2 disease pathway
Parent terms: is a primary hyperoxaluria pathway
Evidence codes: ISO sequence orthology

Genes annotated directly: ISO from SMPDB (21):
- Pklr (pyruvate kinase liver and red blood cell)
- Mdh1 (malate dehydrogenase 1, NAD (soluble))
- Me1 (malic enzyme 1, NADP(+)-dependent, cytosolic)
- Acyp1 (acylphosphatase 1)
- Akr1b1 (aldo-keto reductase family 1 member B)
- Pck1 (phosphoenolpyruvate carboxykinase 1, cytosolic)
- Pcx (pyruvate carboxylase)
- Acss2 (acyl-CoA synthetase short-chain family member 2)
- Ldhd (lactate dehydrogenase D)
- Glo1 (glyoxalase 1)
- Grhpr (glyoxylate reductase/hydroxypyruvate reductase)
- Pdhb (pyruvate dehydrogenase (lipoamide) beta)
- Me2 (malic enzyme 2, NAD(+)-dependent, mitochondrial)
- Aldh2 (aldehyde dehydrogenase 2, mitochondrial)
- Acot12 (acyl-CoA thioesterase 12)
- Acaca (acetyl-Coenzyme A carboxylase alpha)
- Acat1 (acetyl-Coenzyme A acetyltransferase 1)
- Hagh (hydroxyacyl glutathione hydrolase)
- Dlat (dihydrolipoamide S-acetyltransferase)
- Pdha1 (pyruvate dehydrogenase E1 alpha 1)
- Dld (dihydrolipoamide dehydrogenase)
